A KEGG organism pathway
Organism: Dermochelys coriacea (leatherback sea turtle) (Eukaryotes > Animals > Reptiles > Testudines)
The steps and any description are KEGG's general ones. This genome's genes are matched to them by orthology.

## Reactions
- 1D-myo-Inositol 3-phosphate => myo-Inositol. 1D-myo-Inositol 3-phosphate + H2O <=> myo-Inositol + Orthophosphate (R01187, EC 3.1.3.25). Catalysed by myo-inositol-1(or 4)-monophosphatase: IMPA2 (119850551), IMPA1 (119851474).
- myo-Inositol + CDP-diacylglycerol => 1-Phosphatidyl-D-myo-inositol. CDP-diacylglycerol + myo-Inositol <=> CMP + 1-Phosphatidyl-D-myo-inositol (R01802, EC 2.7.8.11). Catalysed by CDP-diacylglycerol--inositol 3-phosphatidyltransferase: CDIPT (119857585).
- 1-Phosphatidyl-D-myo-inositol => 1,2-Diacyl-sn-glycerol + Inositol 1-phosphate. 1-Phosphatidyl-D-myo-inositol + H2O <=> Inositol 1-phosphate + 1,2-Diacyl-sn-glycerol (R03332, EC 3.1.4.11). Catalysed by phosphatidylinositol phospholipase C, gamma-1: PLCG1 (119841778), 119851292; phosphatidylinositol phospholipase C, delta: PLCD3 (119849176), PLCD1 (119851144), PLCD4 (119863464); phosphatidylinositol phospholipase C, beta: PLCB1 (119853562), PLCB4 (119853782), PLCB2 (119857256), PLCB3 (119858763); phosphatidylinositol phospholipase C, gamma-2: PLCG2 (119840995); phosphatidylinositol phospholipase C, epsilon: PLCE1 (119858455); phosphatidylinositol phospholipase C, zeta: PLCZ1 (119856092).
- Inositol 1-phosphate => myo-Inositol. Inositol 1-phosphate + H2O <=> myo-Inositol + Orthophosphate (R01185, EC 3.1.3.25). Catalysed by myo-inositol-1(or 4)-monophosphatase: IMPA2, IMPA1.
- 1,2-Diacyl-sn-glycerol => Phosphatidate. ATP + 1,2-Diacyl-sn-glycerol <=> ADP + Phosphatidate (R02240, EC 2.7.1.107). Catalysed by diacylglycerol kinase (ATP): DGKE (119843104), DGKA (119845672), DGKH (119848838), DGKB (119851926), DGKI (119854986), DGKQ (119856012), DGKZ (119856999), 119861064, DGKD (119861182), DGKG (119861503).
- Phosphatidate => CDP-diacylglycerol. CTP + Phosphatidate <=> Diphosphate + CDP-diacylglycerol (R01799, EC 2.7.7.41). Catalysed by phosphatidate cytidylyltransferase: CDS2 (119848588), CDS1 (119855201).
- 1-Phosphatidyl-D-myo-inositol => 1-Phosphatidyl-1D-myo-inositol 4-phosphate. ATP + 1-Phosphatidyl-D-myo-inositol <=> ADP + 1-Phosphatidyl-1D-myo-inositol 4-phosphate (R03361, EC 2.7.1.67). Catalysed by phosphatidylinositol 4-kinase A: PI4KA (119843784); phosphatidylinositol 4-kinase type 2: PI4K2B (119854427), PI4K2A (119858527); phosphatidylinositol 4-kinase B: PI4KB (119847748).
- 1-Phosphatidyl-1D-myo-inositol 4-phosphate => 1-Phosphatidyl-D-myo-inositol 4,5-bisphosphate. ATP + 1-Phosphatidyl-1D-myo-inositol 4-phosphate <=> ADP + 1-Phosphatidyl-D-myo-inositol 4,5-bisphosphate (R03469, EC 2.7.1.68). Catalysed by 1-phosphatidylinositol-4-phosphate 5-kinase: 119847679, PIP5K1C (119848239), PIP5K1B (119856234).
- 1-Phosphatidyl-D-myo-inositol 4,5-bisphosphate => D-myo-Inositol 1,4,5-trisphosphate + 1,2-Diacyl-sn-glycerol. 1-Phosphatidyl-D-myo-inositol 4,5-bisphosphate + H2O <=> D-myo-Inositol 1,4,5-trisphosphate + 1,2-Diacyl-sn-glycerol (R03435, EC 3.1.4.11). Catalysed by phosphatidylinositol phospholipase C, gamma-1: PLCG1, 119851292; phosphatidylinositol phospholipase C, delta: PLCD3, PLCD1, PLCD4; phosphatidylinositol phospholipase C, beta: PLCB1, PLCB4, PLCB2, PLCB3; phosphatidylinositol phospholipase C, gamma-2: PLCG2; phosphatidylinositol phospholipase C, epsilon: PLCE1; phosphatidylinositol phospholipase C, zeta: PLCZ1.
- D-myo-Inositol 1,4,5-trisphosphate => 1D-myo-Inositol 1,4-bisphosphate. D-myo-Inositol 1,4,5-trisphosphate + H2O <=> 1D-myo-Inositol 1,4-bisphosphate + Orthophosphate (R03394, EC 3.1.3.56). Catalysed by inositol polyphosphate 5-phosphatase INPP5A: INPP5A (119858503).
- 1D-myo-Inositol 1,4-bisphosphate => myo-Inositol 4-phosphate. 1D-myo-Inositol 1,3,4-trisphosphate + H2O <=> D-myo-Inositol 3,4-bisphosphate + Orthophosphate (R03427, EC 3.1.3.57). Catalysed by inositol polyphosphate 1-phosphatase: INPP1 (122455365).
- myo-Inositol 4-phosphate => myo-Inositol. myo-Inositol 4-phosphate + H2O <=> myo-Inositol + Orthophosphate (R01186, EC 3.1.3.25). Catalysed by myo-inositol-1(or 4)-monophosphatase: IMPA2, IMPA1.
- D-myo-Inositol 1,4,5-trisphosphate => 1D-myo-Inositol 1,3,4,5-tetrakisphosphate. ATP + D-myo-Inositol 1,4,5-trisphosphate <=> ADP + 1D-myo-Inositol 1,3,4,5-tetrakisphosphate (R03433, EC 2.7.1.127). Catalysed by 1D-myo-inositol-triphosphate 3-kinase: ITPKC (119847387), ITPKB (119853710), ITPKA (119856831).
- 1D-myo-Inositol 1,3,4,5-tetrakisphosphate => 1D-myo-Inositol 1,3,4-trisphosphate. 1D-myo-Inositol 1,3,4,5-tetrakisphosphate + H2O <=> 1D-myo-Inositol 1,3,4-trisphosphate + Orthophosphate (R03430, EC 3.1.3.56). Catalysed by inositol polyphosphate 5-phosphatase INPP5A: INPP5A.
- 1D-myo-Inositol 1,3,4-trisphosphate => D-myo-Inositol 3,4-bisphosphate. 1D-myo-Inositol 1,4-bisphosphate + H2O <=> myo-Inositol 4-phosphate + Orthophosphate (R03393, EC 3.1.3.57). Catalysed by inositol polyphosphate 1-phosphatase: INPP1.
- 1D-myo-Inositol 1,3,4-trisphosphate => 1D-myo-Inositol 1,3,4,6-tetrakisphosphate. ATP + 1D-myo-Inositol 1,3,4-trisphosphate <=> ADP + 1D-myo-Inositol 1,3,4,6-tetrakisphosphate (R03429, EC 2.7.1.159). Catalysed by inositol-1,3,4-trisphosphate 5/6-kinase / inositol-tetrakisphosphate 1-kinase: 119847095, ITPK1 (119857183).
- 1D-myo-Inositol 1,3,4,6-tetrakisphosphate => 1D-myo-Inositol 1,3,4,5,6-pentakisphosphate. ATP + 1D-myo-Inositol 1,3,4,6-tetrakisphosphate <=> ADP + 1D-myo-Inositol 1,3,4,5,6-pentakisphosphate (R03478, EC 2.7.1.140). Catalysed by inositol-polyphosphate multikinase: IPMK (119858515).
- 1D-myo-Inositol 1,3,4,5,6-pentakisphosphate => Phytic acid. Phytic acid + ADP <=> 1D-myo-Inositol 1,3,4,5,6-pentakisphosphate + ATP (R05202, EC 2.7.1.158). Catalysed by inositol-pentakisphosphate 2-kinase: IPPK (119859056).
- Phytic acid => 1-Diphosinositol pentakisphosphate. ATP + Phytic acid <=> ADP + 1-Diphosinositol pentakisphosphate (R05799, EC 2.7.4.24). Catalysed by inositol-hexakisphosphate/diphosphoinositol-pentakisphosphate 1-kinase: PPIP5K2 (119855461), PPIP5K1 (119862186).
- 1-Diphosinositol pentakisphosphate => 1D-myo-Inositol 1,5-bis(diphosphate) 2,3,4,6-tetrakisphosphate. ATP + 1-Diphosinositol pentakisphosphate <=> ADP + 1D-myo-Inositol 1,5-bis(diphosphate) 2,3,4,6-tetrakisphosphate (R10548, EC 2.7.4.21). Catalysed by inositol-hexakisphosphate 5-kinase: IP6K3 (119846200), IP6K1 (119858209), IP6K2 (119858753).
- Phytic acid => 5-PP-InsP5. ATP + Phytic acid <=> ADP + 5-PP-InsP5 (R09087, EC 2.7.4.21). Catalysed by inositol-hexakisphosphate 5-kinase: IP6K3, IP6K1, IP6K2.
- 5-PP-InsP5 => 1D-myo-Inositol 1,5-bis(diphosphate) 2,3,4,6-tetrakisphosphate. ATP + 5-PP-InsP5 <=> ADP + 1D-myo-Inositol 1,5-bis(diphosphate) 2,3,4,6-tetrakisphosphate (R08964, EC 2.7.4.24). Catalysed by inositol-hexakisphosphate/diphosphoinositol-pentakisphosphate 1-kinase: PPIP5K2, PPIP5K1.
- 1D-myo-Inositol 1,3,4-trisphosphate => D-myo-Inositol 1,3-bisphosphate. 1D-myo-Inositol 1,3,4-trisphosphate + H2O <=> D-myo-Inositol 1,3-bisphosphate + Orthophosphate (R10950, EC 3.1.3.66). Catalysed by inositol polyphosphate-4-phosphatase: INPP4A (119850150), INPP4B (119854931).
- D-myo-Inositol 1,3-bisphosphate => Inositol 1-phosphate. D-myo-Inositol 1,3-bisphosphate + H2O <=> Inositol 1-phosphate + Orthophosphate (R03330, EC 3.1.3.64). Catalysed by myotubularin: MTM1 (119861464).
- 1D-myo-Inositol 1,3,4,5-tetrakisphosphate => 1D-myo-Inositol 1,3,4,5,6-pentakisphosphate. ATP + 1D-myo-Inositol 1,3,4,5-tetrakisphosphate <=> ADP + 1D-myo-Inositol 1,3,4,5,6-pentakisphosphate (R10953, EC 2.7.1.151). Catalysed by inositol-polyphosphate multikinase: IPMK.
- D-myo-Inositol 1,4,5-trisphosphate => 1D-myo-Inositol 1,4,5,6-tetrakisphosphate. ATP + D-myo-Inositol 1,4,5-trisphosphate <=> ADP + 1D-myo-Inositol 1,4,5,6-tetrakisphosphate (R05800, EC 2.7.1.151). Catalysed by inositol-polyphosphate multikinase: IPMK.
- 1D-myo-Inositol 1,4,5,6-tetrakisphosphate => 1D-myo-Inositol 1,3,4,5,6-pentakisphosphate. ATP + 1D-myo-Inositol 1,4,5,6-tetrakisphosphate <=> ADP + 1D-myo-Inositol 1,3,4,5,6-pentakisphosphate (R05801, EC 2.7.1.151). Catalysed by inositol-polyphosphate multikinase: IPMK.
- 1-Phosphatidyl-D-myo-inositol 4,5-bisphosphate => 1-Phosphatidyl-1D-myo-inositol 4-phosphate. 1-Phosphatidyl-D-myo-inositol 4,5-bisphosphate + H2O <=> 1-Phosphatidyl-1D-myo-inositol 4-phosphate + Orthophosphate (R04404, EC 3.1.3.36). Catalysed by inositol polyphosphate 5-phosphatase INPP5B/F: INPP5B (119845438), OCRL (119861199); inositol polyphosphate 5-phosphatase INPP5E: INPP5E (119844062); synaptojanin: SYNJ2 (119854031), SYNJ1 (119854454).
- 1-Phosphatidyl-1D-myo-inositol 4-phosphate => 1-Phosphatidyl-1D-myo-inositol 3,4-bisphosphate. ATP + 1-Phosphatidyl-1D-myo-inositol 4-phosphate <=> ADP + 1-Phosphatidyl-1D-myo-inositol 3,4-bisphosphate (R05795, EC 2.7.1.154). Catalysed by phosphatidylinositol-4-phosphate 3-kinase: PIK3C2B (119846391), PIK3C2A (119856685), PIK3C2G (119863339); phosphoinositide-3-kinase regulatory subunit alpha/beta/delta: PIK3R2 (119848340), PIK3R1 (119855572), 119859766.
- 1-Phosphatidyl-1D-myo-inositol 3,4-bisphosphate => 1-Phosphatidyl-1D-myo-inositol 3-phosphate. D-myo-Inositol 3,4-bisphosphate + H2O <=> 1D-myo-Inositol 3-phosphate + Orthophosphate (R04372, EC 3.1.3.66). Catalysed by inositol polyphosphate-4-phosphatase: INPP4A, INPP4B.
- 1-Phosphatidyl-1D-myo-inositol 3-phosphate => 1-Phosphatidyl-D-myo-inositol. 1-Phosphatidyl-1D-myo-inositol 3-phosphate + H2O <=> 1-Phosphatidyl-D-myo-inositol + Orthophosphate (R03363, EC 3.1.3.64, 3.1.3.67). Catalysed by myotubularin: MTM1; phosphatidylinositol-3,4,5-trisphosphate 3-phosphatase and dual-specificity protein phosphatase PTEN: PTEN (119859041).
- 1-Phosphatidyl-D-myo-inositol => 1-Phosphatidyl-1D-myo-inositol 3-phosphate. ATP + 1-Phosphatidyl-D-myo-inositol <=> ADP + 1-Phosphatidyl-1D-myo-inositol 3-phosphate (R03362, EC 2.7.1.137, 2.7.1.154). Catalysed by phosphatidylinositol 3-kinase: PIK3C3 (119855595); phosphatidylinositol-4-phosphate 3-kinase: PIK3C2B, PIK3C2A, PIK3C2G; phosphoinositide-3-kinase regulatory subunit alpha/beta/delta: PIK3R2, PIK3R1, 119859766.
- 1-Phosphatidyl-1D-myo-inositol 3-phosphate => 1-Phosphatidyl-1D-myo-inositol 3,5-bisphosphate. ATP + 1-Phosphatidyl-1D-myo-inositol 3-phosphate <=> ADP + 1-Phosphatidyl-1D-myo-inositol 3,5-bisphosphate (R05802, EC 2.7.1.150). Catalysed by 1-phosphatidylinositol-3-phosphate 5-kinase: PIKFYVE (119863382).
- 1-Phosphatidyl-1D-myo-inositol 3,5-bisphosphate => 1-Phosphatidyl-1D-myo-inositol 5-phosphate. 1-Phosphatidyl-1D-myo-inositol 3,5-bisphosphate + H2O <=> 1-Phosphatidyl-1D-myo-inositol 5-phosphate + Orthophosphate (R10928, EC 3.1.3.95). Catalysed by myotubularin: MTM1; myotubularin-related protein 1/2: MTMR2 (119850139), MTMR1 (119861814); myotubularin-related protein 3/4: MTMR3 (119843504), MTMR4 (119844536); myotubularin-related protein 6/7/8: MTMR6 (119841800), MTMR7 (119855191), MTMR8 (119861040); myotubularin-related protein 14: MTMR14 (119858543).
- 1-Phosphatidyl-1D-myo-inositol 5-phosphate => 1-Phosphatidyl-D-myo-inositol 4,5-bisphosphate. ATP + 1-Phosphatidyl-1D-myo-inositol 5-phosphate <=> ADP + 1-Phosphatidyl-D-myo-inositol 4,5-bisphosphate (R05803, EC 2.7.1.149). Catalysed by 1-phosphatidylinositol-5-phosphate 4-kinase: PIP4K2C (119846088), PIP4K2B (119848879), PIP4K2A (119851714).
- 1-Phosphatidyl-D-myo-inositol 4,5-bisphosphate => Phosphatidylinositol-3,4,5-trisphosphate. ATP + 1-Phosphatidyl-D-myo-inositol 4,5-bisphosphate <=> ADP + Phosphatidylinositol-3,4,5-trisphosphate (R04545, EC 2.7.1.153). Catalysed by phosphatidylinositol-4,5-bisphosphate 3-kinase catalytic subunit alpha/beta/delta: PIK3CD (119845209), PIK3CA (119861084), PIK3CB (119861295); phosphoinositide-3-kinase regulatory subunit alpha/beta/delta: PIK3R2, PIK3R1, 119859766.
- Phosphatidylinositol-3,4,5-trisphosphate => 1-Phosphatidyl-D-myo-inositol 4,5-bisphosphate. Phosphatidylinositol-3,4,5-trisphosphate + H2O <=> 1-Phosphatidyl-D-myo-inositol 4,5-bisphosphate + Orthophosphate (R04513, EC 3.1.3.67). Catalysed by phosphatidylinositol-3,4,5-trisphosphate 3-phosphatase and dual-specificity protein phosphatase PTEN: PTEN.
- 1-Phosphatidyl-D-myo-inositol 4,5-bisphosphate => 1-Phosphatidyl-1D-myo-inositol 5-phosphate. 1-Phosphatidyl-D-myo-inositol 4,5-bisphosphate + H2O <=> 1-Phosphatidyl-1D-myo-inositol 5-phosphate + Orthophosphate (R08981, EC 3.1.3.78). Catalysed by phosphatidylinositol-4,5-bisphosphate 4-phosphatase: PIP4P1 (119842130), PIP4P2 (119852232).
- Phosphatidylinositol-3,4,5-trisphosphate => 1-Phosphatidyl-1D-myo-inositol 3,4-bisphosphate. Phosphatidylinositol-3,4,5-trisphosphate + H2O <=> 1-Phosphatidyl-1D-myo-inositol 3,4-bisphosphate + Orthophosphate (R09827, EC 3.1.3.36, 3.1.3.86). Catalysed by inositol polyphosphate 5-phosphatase INPP5B/F: INPP5B, OCRL; phosphatidylinositol-3,4,5-trisphosphate 5-phosphatase 1: INPP5D (119861139); phosphatidylinositol-3,4,5-trisphosphate 5-phosphatase 2: INPPL1 (119857853), 119861278; inositol polyphosphate 5-phosphatase INPP5E: INPP5E; synaptojanin: SYNJ2, SYNJ1.
- 1-Phosphatidyl-1D-myo-inositol 3,4-bisphosphate => 1-Phosphatidyl-1D-myo-inositol 4-phosphate. 1-Phosphatidyl-1D-myo-inositol 3,4-bisphosphate + H2O <=> 1-Phosphatidyl-1D-myo-inositol 4-phosphate + Orthophosphate (R06875, EC 3.1.3.64). Catalysed by myotubularin: MTM1.
- 1-Phosphatidyl-1D-myo-inositol 4-phosphate => 1,2-Diacyl-sn-glycerol + 1D-myo-Inositol 1,4-bisphosphate. 1-Phosphatidyl-1D-myo-inositol 4-phosphate + H2O <=> 1D-myo-Inositol 1,4-bisphosphate + 1,2-Diacyl-sn-glycerol (R10952, EC 3.1.4.11). Catalysed by phosphatidylinositol phospholipase C, gamma-1: PLCG1, 119851292; phosphatidylinositol phospholipase C, delta: PLCD3, PLCD1, PLCD4; phosphatidylinositol phospholipase C, beta: PLCB1, PLCB4, PLCB2, PLCB3; phosphatidylinositol phospholipase C, gamma-2: PLCG2; phosphatidylinositol phospholipase C, epsilon: PLCE1; phosphatidylinositol phospholipase C, zeta: PLCZ1.
- 1-Phosphatidyl-1D-myo-inositol 4-phosphate => 1-Phosphatidyl-D-myo-inositol. 1-Phosphatidyl-1D-myo-inositol 4-phosphate + H2O <=> 1-Phosphatidyl-D-myo-inositol + Orthophosphate (R11680, EC 3.1.3.-). Catalysed by phosphatidylinositol 4-phosphatase: SACM1L (119851203); phosphatidylinositol 4-phosphatase: INPP5F (119858584).
- 1-Phosphatidyl-D-myo-inositol => 1-Phosphatidyl-1D-myo-inositol 5-phosphate. ATP + 1-Phosphatidyl-D-myo-inositol <=> ADP + 1-Phosphatidyl-1D-myo-inositol 5-phosphate (R10951, EC 2.7.1.150). Catalysed by 1-phosphatidylinositol-3-phosphate 5-kinase: PIKFYVE.

## Other genes on the map
- CALML6 (119845202): calmodulin-like protein 6 [K02183]
- CALM3 (119847248): calmodulin-3 [K02183]
- CALM2 (119853029): calmodulin-2 [K02183]
- CALM1 (119857041): calmodulin-1 [K02183]
- 119859452: calmodulin-1-like [K02183]
- CALML4 (119862923): calmodulin-like protein 4 [K02183]
- PRKCA (119842981): protein kinase C alpha type isoform X2 [K02677; EC 2.7.11.13]
- ITPR1 (119858255): inositol 1,4,5-triphosphate receptor type 1 [K04958]
- ITPR2 (119850635): inositol 1,4,5-triphosphate receptor type 2 [K04959]
- ITPR3 (119846303): inositol 1,4,5-triphosphate receptor type 3 [K04960]
- BPNT2 (119851514): Golgi-resident adenosine 3',5'-bisphosphate 3'-phosphatase isoform X1 [K15759; EC 3.1.3.7]
- PRKCB (119862602): protein kinase C beta type isoform X1 [K19662; EC 2.7.11.13]
- PRKCG (119847377): protein kinase C gamma type [K19663; EC 2.7.11.13]

Name of this pathway: Phosphatidylinositol signaling system - Dermochelys coriacea (leatherback sea turtle)
KEGG pathway dcc04070
Class: Environmental Information Processing > Signal transduction
